3-deoxy-D-manno-octulosonate biosynthesis in Cupriavidus plantarum

Class: Carbohydrate biosynthesis. Proteins placed by automatic annotation (unreviewed entries).

Sub-pathway: 3-deoxy-D-manno-octulosonate from D-ribulose 5-phosphate
Step 2 of 3: 3-deoxy-8-phosphooctulonate synthase (EC 2.5.1.55). Genes: kdsA (C7419_1011793, A0A316F079)
  D-arabinose 5-phosphate + phosphoenolpyruvate + H2O = 3-deoxy-alpha-D-manno-2-octulosonate-8-phosphate + phosphate [RHEA:14053]
